Pathway: Vascular smooth muscle contraction - Tinamus guttatus (white-throated tinamou)
KEGG pathway tgt04270
Organism: Tinamus guttatus (white-throated tinamou) (Eukaryotes > Animals > Birds > Palaeognathae)
Derived from the reference map by orthology, which does not show that the pathway is active here.
Only part of this genome's gene assignments is listed here.
Class: Organismal Systems > Circulatory system

[Interactions and regulation (reference wiring, genes placed by orthology)]
Calcium cation activates CALM2/CALML4/CALM1.
CALM2/CALML4/CALM1 activates MYLK2 group (MYLK2, MYLK, MYLK3, MYLK4).
MYLK2 group activates MYL6/MYL9 by phosphorylation.
AGT activates AGTR1.
AGTR1 activates GNAQ/GNA11/104577811 [GNAQ] and GNA12/GNA13.
GNAQ/GNA11/104577811 [GNAQ] activates PLA2G10 group (PLA2G10, PLA2G12B, PLA2G12A, PLA2G1B, PLA2G4E, PLA2G4B, PLA2G6, 104565214 [PLA2G], 104580484 [PLA2G], 104571877 [PLA2G4], 104572318 [PLA2G4], 104572319 [PLA2G4], 104572320 [PLA2G4], 104572321 [PLA2G4], 104574541 [PLA2G4], 104574542 [PLA2G4], 104576791 [PLA2G4]) and PLCB4/PLCB1/PLCB2.
PLA2G10 group activates Arachidonate.
PLCB4/PLCB1/PLCB2 activates D-myo-Inositol 1,4,5-trisphosphate and Diacylglycerol.
D-myo-Inositol 1,4,5-trisphosphate activates ITPR1/ITPR3.
Diacylglycerol activates PRKCA group (PRKCA, PRKCB, PRKCD, PRKCH).
PRKCA group activates BRAF/RAF1.
BRAF/RAF1 activates MAP2K1/MAP2K2 by phosphorylation.
MAP2K1/MAP2K2 activates MAPK1 by phosphorylation.
MAPK1 activates CALD1 by phosphorylation.
GNA12/GNA13 activates ARHGEF12/ARHGEF11.
ARHGEF12/ARHGEF11 activates RHOA.
RHOA activates ROCK2.
ROCK2 inhibits PPP1CC group (PPP1CC, PPP1CB, PPP1R12A, PPP1R12B).
PPP1CC group inhibits MYL6/MYL9 by dephosphorylation.
L-Noradrenaline activates ADRA1A/ADRA1B/ADRA1D.
ADRA1A/ADRA1B/ADRA1D activates GNAQ/GNA11/104577811 [GNAQ] and GNA12/GNA13.
20-HETE inhibits KCNMA1 group (KCNMA1, KCNMB1, KCNMB2, KCNMB4).
The complex of MYL6/MYL9 + MYH9/MYH10 binds ACTA2.
Adenosine activates ADORA2A/ADORA2B.
ADORA2A/ADORA2B activates GNAS.
GNAS activates ADCY1 group (ADCY1, ADCY2, ADCY3, ADCY5, ADCY7, ADCY8, ADCY9).
ADCY1 group activates 3',5'-Cyclic AMP.
3',5'-Cyclic AMP activates PRKACB.
PRKACB activates KCNMA1 group.
PRKACB inhibits MYLK2 group and ITPR1/ITPR3.
CALCB activates CALCRL/RAMP3.
CALCRL/RAMP3 activates GNAS.
14,15-EET/11,12-EET/8,9-EET activates KCNMA1 group.
The complex of MYH9/MYH10 + MYL6/MYL9 dissociates from ACTA2.
NPPC/104574231 [NPPC] activates 104574262 [NPR2]/104575503 [NPR2].
Nitric oxide activates GUCY1A1 group (GUCY1A1, GUCY1A2, GUCY1B1, 104572118 [GUCY1B]).
GUCY1A1 group activates 3',5'-Cyclic GMP.
3',5'-Cyclic GMP activates PRKG1.
PRKG1 activates KCNMA1 group and PPP1CC group.
PRKG1 activates IRAG1 by phosphorylation.
IRAG1 inhibits ITPR1/ITPR3.

[Genes]
MYLK2 (104568585): myosin light chain kinase 2, skeletal/cardiac muscle [K00907; EC 2.7.11.18]
MYLK (104573964): myosin light chain kinase, smooth muscle [K00907; EC 2.7.11.18]
MYLK3 (104575251): myosin light chain kinase 3 isoform X1 [K00907; EC 2.7.11.18]
MYLK4 (104578838): myosin light chain kinase family member 4 [K00907; EC 2.7.11.18]
104565214: group 10 secretory phospholipase A2-like [K01047; EC 3.1.1.4]
PLA2G10 (104567578): group 10 secretory phospholipase A2 [K01047; EC 3.1.1.4]
PLA2G12B (104567953): group XIIB secretory phospholipase A2-like protein [K01047; EC 3.1.1.4]
PLA2G12A (104576393): group XIIA secretory phospholipase A2 [K01047; EC 3.1.1.4]
104580484: group IID secretory phospholipase A2-like [K01047; EC 3.1.1.4]
PLA2G1B (104581140): LOW QUALITY PROTEIN: phospholipase A2 [K01047; EC 3.1.1.4]
CALM2 (104565518): calmodulin [K02183]
CALML4 (104566685): calmodulin-like protein 4 [K02183]
CALM1 (104575136): LOW QUALITY PROTEIN: calmodulin [K02183]
PRKCA (104572607): protein kinase C alpha type [K02677; EC 2.7.11.13]
ADRA1A (104569434): adrenergic receptor alpha-1A [K04135]
ADRA1B (104577228): adrenergic receptor alpha-1B [K04136]
ADRA1D (104572569): adrenergic receptor alpha-1D [K04137]
AGTR1 (104576163): angiotensin II receptor type 1 [K04166]
ADORA2A (104570402): adenosine receptor A2a [K04266]
ADORA2B (104572413): adenosine receptor A2b [K04267]
PRKACB (104572000): cAMP-dependent protein kinase catalytic subunit beta [K04345; EC 2.7.11.11]
GNA12 (104571605): guanine nucleotide-binding protein subunit alpha-12 [K04346]
BRAF (104571480): serine/threonine-protein kinase B-raf [K04365; EC 2.7.11.1]
RAF1 (104565167): RAF proto-oncogene serine/threonine-protein kinase isoform X1 [K04366; EC 2.7.11.1]
MAP2K1 (104568332): dual specificity mitogen-activated protein kinase kinase 1 [K04368; EC 2.7.12.2]
MAP2K2 (104576452): dual specificity mitogen-activated protein kinase kinase 2 [K04369; EC 2.7.12.2]
MAPK1 (104573487): LOW QUALITY PROTEIN: mitogen-activated protein kinase 1 [K04371; EC 2.7.11.24]
RHOA (104576711): transforming protein RhoA [K04513]
CALCRL (104571880): calcitonin receptor-like [K04577]
GNAS (104571466): guanine nucleotide-binding protein G(s) subunit alpha [K04632]
104577811: guanine nucleotide-binding protein G(q) subunit alpha-like [K04634]
GNAQ (104579190): guanine nucleotide-binding protein G(q) subunit alpha [K04634]
GNA11 (104580087): guanine nucleotide-binding protein subunit alpha-11 [K04635]
GNA13 (104565219): guanine nucleotide-binding protein subunit alpha-13 [K04639]
CACNA1D (104571863): voltage-dependent calcium channel L type alpha-1D [K04851]
CACNA1S (104566797): voltage-dependent calcium channel L type alpha-1S [K04857]
KCNMA1 (104568611): potassium large conductance calcium-activated channel subfamily M alpha member 1 [K04936]
KCNMB1 (104566746): potassium large conductance calcium-activated channel subfamily M beta member 1 [K04937]
KCNMB2 (104568668): potassium large conductance calcium-activated channel subfamily M beta member 2 [K04938]
KCNMB4 (104570268): potassium large conductance calcium-activated channel subfamily M beta member 4 [K04941]
ITPR1 (104575057): inositol 1,4,5-triphosphate receptor type 1 [K04958]
ITPR3 (104566631): inositol 1,4,5-triphosphate receptor type 3 [K04960]
104572573: arginine vasopressin [K05242]
PLCB4 (104571101): 1-phosphatidylinositol 4,5-bisphosphate phosphodiesterase beta-4 isoform X1 [K05858; EC 3.1.4.11]
PLCB1 (104576555): 1-phosphatidylinositol 4,5-bisphosphate phosphodiesterase beta-1 [K05858; EC 3.1.4.11]
PLCB2 (104580063): 1-phosphatidylinositol 4,5-bisphosphate phosphodiesterase beta-2 [K05858; EC 3.1.4.11]
PRKCD (104565251): protein kinase C delta type [K06068; EC 2.7.11.13]
PPP1CC (104564621): serine/threonine-protein phosphatase PP1-gamma catalytic subunit [K06269; EC 3.1.3.16]
PPP1CB (104565479): serine/threonine-protein phosphatase PP1-beta catalytic subunit [K06269; EC 3.1.3.16]
PPP1R12A (104576377): protein phosphatase 1 regulatory subunit 12A [K06270]
PRKG1 (104577159): cGMP-dependent protein kinase 1 [K07376; EC 2.7.11.12]
ARHGEF12 (104568305): Rho guanine nucleotide exchange factor 12 [K07532]
ADCY1 (104573631): adenylate cyclase type 1 [K08041; EC 4.6.1.1]
ADCY2 (104573956): adenylate cyclase type 2-like [K08042; EC 4.6.1.1]
ADCY3 (104573744): adenylate cyclase type 3 [K08043; EC 4.6.1.1]
ADCY5 (104573965): LOW QUALITY PROTEIN: adenylate cyclase type 5 [K08045; EC 4.6.1.1]
ADCY7 (104566596): adenylate cyclase type 7 [K08047; EC 4.6.1.1]
ADCY8 (104574302): adenylate cyclase type 8 [K08048; EC 4.6.1.1]
ADCY9 (104569769): adenylate cyclase type 9 [K08049; EC 4.6.1.1]
RAMP3 (104577548): receptor activity modifying protein 3 [K08449]
AGT (104573654): angiotensinogen [K09821]
MYH9 (104566213): myosin-9 [K10352]
MYH10 (104572749): LOW QUALITY PROTEIN: myosin-10 [K10352]
ACTA2 (104579298): actin, aortic smooth muscle [K12313]
GUCY1A1 (104570492): guanylate cyclase soluble subunit alpha-3 [K12318; EC 4.6.1.2]
GUCY1A2 (104577121): guanylate cyclase soluble subunit alpha-2 [K12318; EC 4.6.1.2]
GUCY1B1 (104570491): guanylate cyclase soluble subunit beta-1 [K12319; EC 4.6.1.2]
104572118: guanylate cyclase soluble subunit beta-2-like [K12319; EC 4.6.1.2]
104574262: atrial natriuretic peptide receptor 2-like [K12324; EC 4.6.1.2]
104575503: atrial natriuretic peptide receptor 2-like [K12324; EC 4.6.1.2]
CALD1 (104573506): caldesmon [K12327]
PPP1R12B (104566662): protein phosphatase 1 regulatory subunit 12B [K12329]
ARHGEF11 (104575750): Rho guanine nucleotide exchange factor 11 [K12331]
CALCB (104578015): calcitonin [K12332]
104574227: natriuretic peptide A [K12334]
NPPC (104574230): natriuretic peptide C [K12336]
104574231: natriuretic peptide C [K12336]
IRAG1 (104566380): inositol 1,4,5-triphosphate receptor-associated 1 [K12337]
MYL6 (104579088): myosin light polypeptide 6-like [K12751]
MYL9 (104578088): myosin regulatory light polypeptide 9 [K12755]
PLA2G4E (104570720): LOW QUALITY PROTEIN: cytosolic phospholipase A2 epsilon [K16342; EC 3.1.1.4]
104571877: cytosolic phospholipase A2 epsilon-like [K16342; EC 3.1.1.4]
104572318: cytosolic phospholipase A2 epsilon-like [K16342; EC 3.1.1.4]
104572319: cytosolic phospholipase A2 epsilon-like [K16342; EC 3.1.1.4]
104572320: LOW QUALITY PROTEIN: cytosolic phospholipase A2 zeta-like [K16342; EC 3.1.1.4]
104572321: cytosolic phospholipase A2 zeta-like [K16342; EC 3.1.1.4]
104574541: cytosolic phospholipase A2 epsilon-like [K16342; EC 3.1.1.4]
104574542: cytosolic phospholipase A2 epsilon-like [K16342; EC 3.1.1.4]
104576791: cytosolic phospholipase A2 epsilon-like [K16342; EC 3.1.1.4]
PLA2G4B (104577714): cytosolic phospholipase A2 beta [K16342; EC 3.1.1.4]
PLA2G6 (104576749): 85/88 kDa calcium-independent phospholipase A2 [K16343; EC 3.1.1.4]
EDN1 (104573866): endothelin-1 [K16366]
ROCK2 (104577346): rho-associated protein kinase 2 isoform X1 [K17388; EC 2.7.11.39]
PRKCH (104580222): protein kinase C eta type [K18051; EC 2.7.11.13]
PRKCB (104573959): protein kinase C beta type [K19662; EC 2.7.11.13]
